Coenzyme A biosynthesis in Liquorilactobacillus nagelii

Class: Cofactor biosynthesis. Proteins placed by automatic annotation (unreviewed entries).

Sub-pathway: CoA from (R)-pantothenate
Step 1 of 5: pantothenate kinase (EC 2.7.1.33). Genes: coaA (BSQ50_00890, A0A3Q8CB38)
  (R)-pantothenate + ATP = (R)-4'-phosphopantothenate + ADP + H(+) [RHEA:16373]
Step 3 of 5: phosphopantothenoylcysteine decarboxylase (EC 4.1.1.36); phosphopantothenate--cysteine ligase (CTP) (EC 6.3.2.5). Genes: coaBC (BSQ50_07280, A0A3Q8D0N0)
  N-[(R)-4-phosphopantothenoyl]-L-cysteine + H(+) = (R)-4'-phosphopantetheine + CO2 [RHEA:16793]
  (R)-4'-phosphopantothenate + L-cysteine + CTP = N-[(R)-4-phosphopantothenoyl]-L-cysteine + CMP + diphosphate + H(+) [RHEA:19397]
Step 4 of 5: pantetheine-phosphate adenylyltransferase (EC 2.7.7.3). Genes: coaD (BSQ50_06925, A0A3Q8CZI2)
  (R)-4'-phosphopantetheine + ATP + H(+) = 3'-dephospho-CoA + diphosphate [RHEA:19801]
Step 5 of 5: dephospho-CoA kinase (EC 2.7.1.24). Genes: coaE (BSQ50_07505, A0A3Q8CCX2)
  3'-dephospho-CoA + ATP = ADP + CoA + H(+) [RHEA:18245]
